Pathway: Galactose metabolism - Candidatus Phaeomarinibacter ectocarpi
KEGG pathway pect00052
Organism: Candidatus Phaeomarinibacter ectocarpi (Prokaryotes > Bacteria > Alphaproteobacteria > Phaeomarinibacter)
Derived from the reference map by orthology, which does not show that the pathway is active here.
Only part of this genome's gene assignments is listed here.
Class: Metabolism > Carbohydrate metabolism

UDP-Galf biosynthesis, UDP-Glc => UDP-Galf (module M01004, complete in this genome):
Step 1: UDP-glucose <=> UDP-alpha-D-galactose (R00291, EC 5.1.3.2). Catalysed by UDP-glucose 4-epimerase: BN1012_Phect1095, BN1012_Phect1099, BN1012_Phect1131, BN1012_Phect857, BN1012_Phect878.
Step 2: UDP-alpha-D-galactose <=> UDP-alpha-D-galactofuranose (R00505, EC 5.4.99.9). Catalysed by UDP-galactopyranose mutase: BN1012_Phect1100.

Further reactions:
- D-Tagatose 6-phosphate <=> D-Tagatose 1,6-bisphosphate. D-Tagatose 6-phosphate + ATP <=> D-Tagatose 1,6-bisphosphate + ADP (R03236, EC 2.7.1.11). Catalysed by ATP-dependent phosphofructokinase / diphosphate-dependent phosphofructokinase: BN1012_Phect2149, BN1012_Phect2150.
- Sucrose => D-Glucose + D-Fructose. Sucrose + H2O <=> D-Fructose + D-Glucose (R00801, EC 3.2.1.20). Catalysed by alpha-glucosidase: BN1012_Phect3079.
- D-Glucose 1-phosphate <=> UDP-glucose. UTP + D-Glucose 1-phosphate <=> Diphosphate + UDP-glucose (R00289, EC 2.7.7.9). Catalysed by UTP--glucose-1-phosphate uridylyltransferase: BN1012_Phect833.
- D-Glucose 1-phosphate <=> alpha-D-Glucose 6-phosphate (R00959, EC 5.4.2.2). Catalysed by phosphomannomutase / phosphoglucomutase: BN1012_Phect2517.

Modules complete in this genome:
- UDP-Galf biosynthesis, UDP-Glc => UDP-Galf (M01004)
